A KEGG organism pathway
Organism: Bacteroides xylanisolvens (Prokaryotes > Bacteria > Bacteroidota > Bacteroides)
The steps and any description are KEGG's general ones. This genome's genes are matched to them by orthology.

## Reaction sequence 1
1) L-Glutamate => L-Glutamyl 5-phosphate. ATP + L-Glutamate <=> ADP + L-Glutamyl 5-phosphate (R00239, EC 2.7.2.11). Catalysed by glutamate 5-kinase: BXY_47800.
2) L-Glutamyl 5-phosphate => L-Glutamate 5-semialdehyde. L-Glutamate 5-semialdehyde + Orthophosphate + NADP+ <=> L-Glutamyl 5-phosphate + NADPH + H+ (R03313, EC 1.2.1.41). Catalysed by glutamate-5-semialdehyde dehydrogenase: BXY_47790.
3) L-Glutamate 5-semialdehyde <=> (S)-1-Pyrroline-5-carboxylate. L-Glutamate 5-semialdehyde <=> (S)-1-Pyrroline-5-carboxylate + H2O (R03314). Non-enzymatic.
4) (S)-1-Pyrroline-5-carboxylate <=> L-Proline. L-Proline + NADP+ <=> (S)-1-Pyrroline-5-carboxylate + NADPH + H+ (R01251, EC 1.5.1.2). Catalysed by pyrroline-5-carboxylate reductase: BXY_48080.

## Further reactions
L-Arginine => Agmatine. L-Arginine <=> Agmatine + CO2 (R00566, EC 4.1.1.19). Catalysed by arginine decarboxylase: BXY_27170.
(S)-1-Pyrroline-5-carboxylate <=> L-Proline. L-Proline + NAD+ <=> (S)-1-Pyrroline-5-carboxylate + NADH + H+ (R01248, EC 1.5.1.2). Catalysed by pyrroline-5-carboxylate reductase: BXY_48080.
Agmatine => N-Carbamoylputrescine. Agmatine + H2O <=> N-Carbamoylputrescine + Ammonia (R01416, EC 3.5.3.12). Catalysed by agmatine deiminase: BXY_05000.
N-Carbamoylputrescine => Putrescine. N-Carbamoylputrescine + H2O <=> Putrescine + CO2 + Ammonia (R01152, EC 3.5.1.53). Catalysed by N-carbamoylputrescine amidase: BXY_05010.
Putrescine => N-Acetylputrescine. Acetyl-CoA + Putrescine <=> CoA + N-Acetylputrescine (R01154, EC 2.3.1.57). Catalysed by diamine N-acetyltransferase: BXY_06990.
Agmatine => N1-[(S)-3-amino-3-carboxypropyl]agmatine. N1-[(S)-3-amino-3-carboxypropyl]agmatine + NADP+ + H2O <=> Agmatine + L-Aspartate 4-semialdehyde + NADPH + H+ (R13291, EC 1.5.1.55). Catalysed by carboxyaminopropylagmatine dehydrogenase: BXY_37200.
N1-[(S)-3-amino-3-carboxypropyl]agmatine => N1-(3-Aminopropyl)agmatine. N1-[(S)-3-amino-3-carboxypropyl]agmatine <=> N1-(3-Aminopropyl)agmatine + CO2 (R13284, EC 4.1.1.127). Catalysed by carboxyaminopropylagmatine decarboxylase: BXY_02300.
Creatinine <=> Creatine. Creatinine + H2O <=> Creatine (R01884, EC 3.5.2.10). Catalysed by creatinine amidohydrolase: BXY_03650.
L-1-Pyrroline-3-hydroxy-5-carboxylate => Hydroxyproline. Hydroxyproline + NAD+ <=> L-1-Pyrroline-3-hydroxy-5-carboxylate + NADH + H+ (R03291, EC 1.5.1.2). Catalysed by pyrroline-5-carboxylate reductase: BXY_48080.
L-1-Pyrroline-3-hydroxy-5-carboxylate => Hydroxyproline. Hydroxyproline + NADP+ <=> L-1-Pyrroline-3-hydroxy-5-carboxylate + NADPH + H+ (R03293, EC 1.5.1.2). Catalysed by pyrroline-5-carboxylate reductase: BXY_48080.
L-erythro-4-Hydroxyglutamate => (4R)-4-Hydroxy-2-oxoglutarate. L-erythro-4-Hydroxyglutamate + 2-Oxoglutarate <=> (4R)-4-Hydroxy-2-oxoglutarate + L-Glutamate (R05052, EC 2.6.1.1). Catalysed by aspartate aminotransferase: BXY_09790, BXY_44850.

The pathway described above: Arginine and proline metabolism - Bacteroides xylanisolvens
KEGG pathway bxy00330
Class: Metabolism > Amino acid metabolism

## Modules complete in this genome
Proline biosynthesis, glutamate => proline (M00015)
